Glycerophospholipid metabolism in Dethiosulfatarculus sandiegensis SPR
Subsystem of EMBL GEMs Dethiosulfatarculus sandiegensis SPR, a genome-scale metabolic model of Dethiosulfatarculus sandiegensis SPR. It holds 116 reactions and 19 genes.
The model file names no subsystems; reactions are grouped by the subsystem or pathway that their identifiers have in BiGG, VMH, KEGG or MetaCyc, so a group may be only a fragment of its pathway.

reaction | equation | compartment | EC | gene rule | PMID
ACPPAT120: Acyl-(acyl carrier protein):phosphate acyltransferase (C12:0) | Dodecanoyl-ACP (n-C12:0ACP) + H+ + Phosphate => Acyl carrier protein + Dodecanoly-phosphate (n-C12:0) | cytosol | - | WP_044351949.1 | -
APG3PAT120: Acyl-phosphate:glycerol-3-phosphate acyltransferase (C12:0) | Dodecanoly-phosphate (n-C12:0) + Glycerol 3-phosphate => 1-dodecanoyl-sn-glycerol 3-phosphate + H+ + Phosphate | cytosol | - | WP_044351857.1 | -
AGPAT120: 1-tetradecanoyl-sn-glycerol 3-phosphate O-acyltransferase (n-C12:0) | 1-dodecanoyl-sn-glycerol 3-phosphate + Dodecanoyl-ACP (n-C12:0ACP) => Acyl carrier protein + 1,2-didodecanoyl-sn-glycerol 3-phosphate | cytosol | 2.3.1.51 | WP_082464072.1 | -
DASYN120: CDP-diacylglycerol synthetase (n-C12:0) | CTP + H+ + 1,2-didodecanoyl-sn-glycerol 3-phosphate => CDP-1,2-didodecanoylglycerol + Diphosphate | cytosol | 2.7.7.41 | WP_044351206.1 or WP_044352085.1 | -
PGSA120: Phosphatidylglycerol synthase (n-C12:0) | CDP-1,2-didodecanoylglycerol + Glycerol 3-phosphate => CMP + H+ + Phosphatidylglycerophosphate (didodecanoyl, n-C12:0) | cytosol | 2.7.8.5 | WP_044351593.1 or WP_052514864.1 | -
PGPP120: Phosphatidylglycerol phosphate phosphatase (n-C14:0) | H2O + Phosphatidylglycerophosphate (didodecanoyl, n-C12:0) => Phosphatidylglycerol (didodecanoyl, n-C12:0) + Phosphate | cytosol | 3.1.3.27 | WP_082464344.1 | -
PSSA120: Phosphatidylserine syntase (n-C12:0) | CDP-1,2-didodecanoylglycerol + L-Serine => CMP + H+ + Phosphatidylserine (didodecanoyl, n-C12:0) | cytosol | 2.7.8.8 | WP_082464508.1 | -
PSD120: Phosphatidylserine decarboxylase (n-C12:0) | H+ + Phosphatidylserine (didodecanoyl, n-C12:0) => CO2 + Phosphatidylethanolamine (didodecanoyl, n-C12:0) | cytosol | 4.1.1.65 | WP_044350486.1 or WP_082464507.1 | -
ACPPAT140: Acyl-(acyl carrier protein):phosphate acyltransferase (C14:0) | H+ + Myristoyl-ACP (n-C14:0ACP) + Phosphate => Acyl carrier protein + Tetradecanoyl-phosphate (n-C14:0) | cytosol | - | WP_044351949.1 | -
APG3PAT140: Acyl-phosphate:glycerol-3-phosphate acyltransferase (C14:0) | Glycerol 3-phosphate + Tetradecanoyl-phosphate (n-C14:0) => 1-tetradecanoyl-sn-glycerol 3-phosphate + H+ + Phosphate | cytosol | - | WP_044351857.1 | -
AGPAT140: 1-tetradecanoyl-sn-glycerol 3-phosphate O-acyltransferase (n-C14:0) | 1-tetradecanoyl-sn-glycerol 3-phosphate + Myristoyl-ACP (n-C14:0ACP) => Acyl carrier protein + 1,2-ditetradecanoyl-sn-glycerol 3-phosphate | cytosol | 2.3.1.51 | WP_082464072.1 | -
DASYN140: CDP-diacylglycerol synthetase (n-C14:0) | CTP + H+ + 1,2-ditetradecanoyl-sn-glycerol 3-phosphate => CDP-1,2-ditetradecanoylglycerol + Diphosphate | cytosol | 2.7.7.41 | WP_044351206.1 or WP_044352085.1 | -
PGSA140: Phosphatidylglycerol synthase (n-C14:0) | CDP-1,2-ditetradecanoylglycerol + Glycerol 3-phosphate => CMP + H+ + Phosphatidylglycerophosphate (ditetradecanoyl, n-C14:0) | cytosol | - | WP_044351593.1 or WP_052514864.1 | -
PGPP140: Phosphatidylglycerol phosphate phosphatase (n-C14:0) | H2O + Phosphatidylglycerophosphate (ditetradecanoyl, n-C14:0) => Phosphatidylglycerol (ditetradecanoyl, n-C14:0) + Phosphate | cytosol | - | WP_082464344.1 | -
PSSA140: Phosphatidylserine syntase (n-C14:0) | CDP-1,2-ditetradecanoylglycerol + L-Serine => CMP + H+ + Phosphatidylserine (ditetradecanoyl, n-C14:0) | cytosol | - | WP_082464508.1 | -
PSD140: Phosphatidylserine decarboxylase (n-C14:0) | H+ + Phosphatidylserine (ditetradecanoyl, n-C14:0) => CO2 + Phosphatidylethanolamine (ditetradecanoyl, n-C14:0) | cytosol | - | WP_044350486.1 or WP_082464507.1 | -
APH140: Acylphosphatase (C14:0) | H2O + Tetradecanoyl-phosphate (n-C14:0) => 2 H+ + Phosphate + Tetradecanoate (n-C14:0) | cytosol | - | WP_044352754.1 | -
ACPPAT141: Acyl-(acyl carrier protein):phosphate acyltransferase (C14:1) | H+ + Phosphate + Cis-tetradec-7-enoyl-[acyl-carrier protein] (n-C14:1) => Acyl carrier protein + Tetradecanoyl-phosphate (n-C14:1) | cytosol | - | WP_044351949.1 | -
APG3PAT141: Acyl-phosphate:glycerol-3-phosphate acyltransferase (C14:1) | Glycerol 3-phosphate + Tetradecanoyl-phosphate (n-C14:1) => 1-tetradec-7-enoyl-sn-glycerol 3-phosphate + H+ + Phosphate | cytosol | - | WP_044351857.1 | -
AGPAT141: 1-tetradec-7-enoyl-sn-glycerol 3-phosphate O-acyltransferase (n-C14:1) | 1-tetradec-7-enoyl-sn-glycerol 3-phosphate + Cis-tetradec-7-enoyl-[acyl-carrier protein] (n-C14:1) => Acyl carrier protein + 1,2-ditetradec-7-enoyl-sn-glycerol 3-phosphate | cytosol | 2.3.1.51 | WP_082464072.1 | -
DASYN141: CDP-diacylglycerol synthetase (n-C14:1) | CTP + H+ + 1,2-ditetradec-7-enoyl-sn-glycerol 3-phosphate => CDP-1,2-ditetradec-7-enoylglycerol + Diphosphate | cytosol | 2.7.7.41 | WP_044351206.1 | -
PGSA141: Phosphatidylglycerol synthase (n-C14:1) | CDP-1,2-ditetradec-7-enoylglycerol + Glycerol 3-phosphate => CMP + H+ + Phosphatidylglycerophosphate (ditetradec-7-enoyl, n-C14:1) | cytosol | - | WP_044351593.1 | -
PGPP141: Phosphatidylglycerol phosphate phosphatase (n-C14:1) | H2O + Phosphatidylglycerophosphate (ditetradec-7-enoyl, n-C14:1) => Phosphatidylglycerol (ditetradec-7-enoyl, n-C14:1) + Phosphate | cytosol | - | WP_082464344.1 | -
PSSA141: Phosphatidylserine syntase (n-C14:1) | CDP-1,2-ditetradec-7-enoylglycerol + L-Serine => CMP + H+ + Phosphatidylserine (ditetradec-7-enoyl, n-C14:1) | cytosol | - | WP_082464508.1 | -
PSD141: Phosphatidylserine decarboxylase (n-C14:1) | H+ + Phosphatidylserine (ditetradec-7-enoyl, n-C14:1) => CO2 + Phosphatidylethanolamine (ditetradec-7-enoyl, n-C14:1) | cytosol | - | WP_044350486.1 or WP_082464507.1 | -
APH141: Acylphosphatase (C14:1) | H2O + Tetradecanoyl-phosphate (n-C14:1) => 2 H+ + Phosphate + Tetradecenoate (n-C14:1) | cytosol | - | WP_044352754.1 | -
ACPPAT160: Acyl-(acyl carrier protein):phosphate acyltransferase (C16:0) | H+ + Palmitoyl-ACP (n-C16:0ACP) + Phosphate => Acyl carrier protein + Hexadecanoyl-phosphate (n-C16:0) | cytosol | - | WP_044351949.1 | -
APG3PAT160: Acyl-phosphate:glycerol-3-phosphate acyltransferase (C16:0) | Glycerol 3-phosphate + Hexadecanoyl-phosphate (n-C16:0) => 1-hexadecanoyl-sn-glycerol 3-phosphate + H+ + Phosphate | cytosol | - | WP_044351857.1 | -
AGPAT160: 1-hexadecanoyl-sn-glycerol 3-phosphate O-acyltransferase (n-C16:0) | 1-hexadecanoyl-sn-glycerol 3-phosphate + Palmitoyl-ACP (n-C16:0ACP) => Acyl carrier protein + 1,2-dihexadecanoyl-sn-glycerol 3-phosphate | cytosol | 2.3.1.51 | WP_044347112.1 or WP_082464072.1 | -
DASYN160: CDP-diacylglycerol synthetase (n-C16:0) | CTP + H+ + 1,2-dihexadecanoyl-sn-glycerol 3-phosphate => CDP-1,2-dihexadecanoylglycerol + Diphosphate | cytosol | 2.7.7.41 | WP_044351206.1 or WP_044352085.1 | -
PGSA160: Phosphatidylglycerol synthase (n-C16:0) | CDP-1,2-dihexadecanoylglycerol + Glycerol 3-phosphate => CMP + H+ + Phosphatidylglycerophosphate (dihexadecanoyl, n-C16:0) | cytosol | 2.7.8.5 | WP_044351593.1 or WP_052514864.1 | -
PGPP160: Phosphatidylglycerol phosphate phosphatase (n-C16:0) | H2O + Phosphatidylglycerophosphate (dihexadecanoyl, n-C16:0) => Phosphatidylglycerol (dihexadecanoyl, n-C16:0) + Phosphate | cytosol | 3.1.3.27 | WP_082464344.1 | -
PSSA160: Phosphatidylserine syntase (n-C16:0) | CDP-1,2-dihexadecanoylglycerol + L-Serine => CMP + H+ + Phosphatidylserine (dihexadecanoyl, n-C16:0) | cytosol | 2.7.8.8 | WP_082464508.1 | -
PSD160: Phosphatidylserine decarboxylase (n-C16:0) | H+ + Phosphatidylserine (dihexadecanoyl, n-C16:0) => CO2 + Phosphatidylethanolamine (dihexadecanoyl, n-C16:0) | cytosol | 4.1.1.65 | WP_044350486.1 or WP_082464507.1 | -
APH160: Acylphosphatase (C16:0) | H2O + Hexadecanoyl-phosphate (n-C16:0) => 2 H+ + Hexadecanoate (n-C16:0) + Phosphate | cytosol | - | WP_044352754.1 | -
ACPPAT161: Acyl-(acyl carrier protein):phosphate acyltransferase (C16:1) | H+ + Cis-hexadec-9-enoyl-[acyl-carrier protein] (n-C16:1) + Phosphate => Acyl carrier protein + Hexadecanoyl-phosphate (n-C16:1) | cytosol | - | WP_044351949.1 | -
APG3PAT161: Acyl-phosphate:glycerol-3-phosphate acyltransferase (C16:1) | Glycerol 3-phosphate + Hexadecanoyl-phosphate (n-C16:1) => 1-hexadec-9-enoyl-sn-glycerol 3-phosphate + H+ + Phosphate | cytosol | - | WP_044351857.1 | -
AGPAT161: 1-hexadec-7-enoyl-sn-glycerol 3-phosphate O-acyltransferase (n-C16:1) | 1-hexadec-9-enoyl-sn-glycerol 3-phosphate + Cis-hexadec-9-enoyl-[acyl-carrier protein] (n-C16:1) => Acyl carrier protein + 1,2-dihexadec-9-enoyl-sn-glycerol 3-phosphate | cytosol | 2.3.1.51 | WP_082464072.1 | -
DASYN161: CDP-diacylglycerol synthetase (n-C16:1) | CTP + H+ + 1,2-dihexadec-9-enoyl-sn-glycerol 3-phosphate => CDP-1,2-dihexadec-9-enoylglycerol + Diphosphate | cytosol | 2.7.7.41 | WP_044351206.1 or WP_044352085.1 | -
PGSA161: Phosphatidylglycerol synthase (n-C16:1) | CDP-1,2-dihexadec-9-enoylglycerol + Glycerol 3-phosphate => CMP + H+ + Phosphatidylglycerophosphate (dihexadec-9-enoyl, n-C16:1) | cytosol | 2.7.8.5 | WP_044351593.1 or WP_052514864.1 | -
PGPP161: Phosphatidylglycerol phosphate phosphatase (n-C16:1) | H2O + Phosphatidylglycerophosphate (dihexadec-9-enoyl, n-C16:1) => Phosphatidylglycerol (dihexadec-9-enoyl, n-C16:1) + Phosphate | cytosol | 3.1.3.27 | WP_082464344.1 | -
PSSA161: Phosphatidylserine syntase (n-C16:1) | CDP-1,2-dihexadec-9-enoylglycerol + L-Serine => CMP + H+ + Phosphatidylserine (dihexadec-9-enoyl, n-C16:1) | cytosol | 2.7.8.8 | WP_082464508.1 | -
PSD161: Phosphatidylserine decarboxylase (n-C16:1) | H+ + Phosphatidylserine (dihexadec-9-enoyl, n-C16:1) => CO2 + Phosphatidylethanolamine (dihexadec-9enoyl, n-C16:1) | cytosol | 4.1.1.65 | WP_044350486.1 or WP_082464507.1 | -
APH161: Acylphosphatase (C16:1) | H2O + Hexadecanoyl-phosphate (n-C16:1) => 2 H+ + Hexadecenoate (n-C16:1) + Phosphate | cytosol | - | WP_044352754.1 | -
ACPPAT180: Acyl-(acyl carrier protein):phosphate acyltransferase (C18:0) | H+ + Octadecanoyl-ACP (n-C18:0ACP) + Phosphate => Acyl carrier protein + Octadecanoyl-phosphate (n-C18:0) | cytosol | - | WP_044351949.1 | -
APG3PAT180: Acyl-phosphate:glycerol-3-phosphate acyltransferase (C18:0) | Glycerol 3-phosphate + Octadecanoyl-phosphate (n-C18:0) => 1-octadecanoyl-sn-glycerol 3-phosphate + H+ + Phosphate | cytosol | - | WP_044351857.1 | -
AGPAT180: 1-octadecanoyl-sn-glycerol 3-phosphate O-acyltransferase (n-C18:0) | 1-octadecanoyl-sn-glycerol 3-phosphate + Octadecanoyl-ACP (n-C18:0ACP) => Acyl carrier protein + 1,2-dioctadecanoyl-sn-glycerol 3-phosphate | cytosol | 2.3.1.51 | WP_082464072.1 | -
DASYN180: CDP-diacylglycerol synthetase (n-C18:0) | CTP + H+ + 1,2-dioctadecanoyl-sn-glycerol 3-phosphate => CDP-1,2-dioctadecanoylglycerol + Diphosphate | cytosol | 2.7.7.41 | WP_044351206.1 or WP_044352085.1 | -
PGSA180: Phosphatidylglycerol synthase (n-C18:0) | CDP-1,2-dioctadecanoylglycerol + Glycerol 3-phosphate => CMP + H+ + Phosphatidylglycerophosphate (dioctadecanoyl, n-C18:0) | cytosol | 2.7.8.5 | WP_044351593.1 or WP_052514864.1 | -
PGPP180: Phosphatidylglycerol phosphate phosphatase (n-C18:0) | H2O + Phosphatidylglycerophosphate (dioctadecanoyl, n-C18:0) => Phosphatidylglycerol (dioctadecanoyl, n-C18:0) + Phosphate | cytosol | 3.1.3.27 | WP_082464344.1 | -
PSSA180: Phosphatidylserine syntase (n-C18:0) | CDP-1,2-dioctadecanoylglycerol + L-Serine => CMP + H+ + Phosphatidylserine (dioctadecanoyl, n-C18:0) | cytosol | 2.7.8.8 | WP_082464508.1 | -
PSD180: Phosphatidylserine decarboxylase (n-C18:0) | H+ + Phosphatidylserine (dioctadecanoyl, n-C18:0) => CO2 + Phosphatidylethanolamine (dioctadecanoyl, n-C18:0) | cytosol | 4.1.1.65 | WP_044350486.1 or WP_082464507.1 | -
ACPPAT181: Acyl-(acyl carrier protein):phosphate acyltransferase (C18:1) | H+ + Cis-octadec-11-enoyl-[acyl-carrier protein] (n-C18:1) + Phosphate => Acyl carrier protein + Octadecanoyl-phosphate (n-C18:1) | cytosol | - | WP_044351949.1 | -
APG3PAT181: Acyl-phosphate:glycerol-3-phosphate acyltransferase (C18:1) | Glycerol 3-phosphate + Octadecanoyl-phosphate (n-C18:1) => 1-octadec-11-enoyl-sn-glycerol 3-phosphate + H+ + Phosphate | cytosol | - | WP_044351857.1 | -
AGPAT181: 1-octadec-7-enoyl-sn-glycerol 3-phosphate O-acyltransferase (n-C18:1) | 1-octadec-11-enoyl-sn-glycerol 3-phosphate + Cis-octadec-11-enoyl-[acyl-carrier protein] (n-C18:1) => Acyl carrier protein + 1,2-dioctadec-11-enoyl-sn-glycerol 3-phosphate | cytosol | 2.3.1.51 | WP_082464072.1 | -
DASYN181: CDP-diacylglycerol synthetase (n-C18:1) | CTP + H+ + 1,2-dioctadec-11-enoyl-sn-glycerol 3-phosphate => CDP-1,2-dioctadec-11-enoylglycerol + Diphosphate | cytosol | 2.7.7.41 | WP_044351206.1 or WP_044352085.1 | -
PGSA181: Phosphatidylglycerol synthase (n-C18:1) | CDP-1,2-dioctadec-11-enoylglycerol + Glycerol 3-phosphate => CMP + H+ + Phosphatidylglycerophosphate (dioctadec-11-enoyl, n-C18:1) | cytosol | 2.7.8.5 | WP_044351593.1 or WP_052514864.1 | -
PGPP181: Phosphatidylglycerol phosphate phosphatase (n-C18:1) | H2O + Phosphatidylglycerophosphate (dioctadec-11-enoyl, n-C18:1) => Phosphatidylglycerol (dioctadec-11-enoyl, n-C18:1) + Phosphate | cytosol | 3.1.3.27 | WP_082464344.1 | -
PSSA181: Phosphatidylserine syntase (n-C18:1) | CDP-1,2-dioctadec-11-enoylglycerol + L-Serine => CMP + H+ + Phosphatidylserine (dioctadec-11-enoyl, n-C18:1) | cytosol | 2.7.8.8 | WP_082464508.1 | -
PSD181: Phosphatidylserine decarboxylase (n-C18:1) | H+ + Phosphatidylserine (dioctadec-11-enoyl, n-C18:1) => CO2 + Phosphatidylethanolamine (dioctadec-11-enoyl, n-C18:1) | cytosol | 4.1.1.65 | WP_044350486.1 or WP_082464507.1 | -
APH181: Acylphosphatase (C18:1) | H2O + Octadecanoyl-phosphate (n-C18:1) => 2 H+ + Octadecenoate (n-C18:1) + Phosphate | cytosol | - | WP_044352754.1 | -
DAGK120: Diacylglycerol kinase (n-C12:0) | 1,2-Diacyl-sn-glycerol (didodecanoyl, n-C12:0) + ATP => ADP + H+ + 1,2-didodecanoyl-sn-glycerol 3-phosphate | cytosol | - | WP_082464393.1 | -
DAGK140: Diacylglycerol kinase (n-C14:0) | 1,2-Diacyl-sn-glycerol (ditetradecanoyl, n-C14:0) + ATP => ADP + H+ + 1,2-ditetradecanoyl-sn-glycerol 3-phosphate | cytosol | - | WP_082464393.1 | -
DAGK160: Diacylglycerol kinase (n-C16:0) | 1,2-Diacyl-sn-glycerol (dihexadecanoyl, n-C16:0) + ATP => ADP + H+ + 1,2-dihexadecanoyl-sn-glycerol 3-phosphate | cytosol | 2.7.1.107 | WP_082464393.1 | -
DAGK161: Diacylglycerol kinase (n-C16:1) | 1,2-Diacyl-sn-glycerol (dihexadec-9-enoyl, n-C16:1) + ATP => ADP + H+ + 1,2-dihexadec-9-enoyl-sn-glycerol 3-phosphate | cytosol | - | WP_082464393.1 | -
DAGK180: Diacylglycerol kinase (n-C18:0) | 1,2-Diacyl-sn-glycerol (dioctadecanoyl, n-C18:0) + ATP => ADP + H+ + 1,2-dioctadecanoyl-sn-glycerol 3-phosphate | cytosol | - | WP_082464393.1 | -
DAGK181: Diacylglycerol kinase (n-C18:1) | 1,2-Diacyl-sn-glycerol (dioctadec-11-enoyl, n-C18:1) + ATP => ADP + H+ + 1,2-dioctadec-11-enoyl-sn-glycerol 3-phosphate | cytosol | - | WP_082464393.1 | -
GPDDA1: Glycerophosphodiester phosphodiesterase (Glycerophosphocholine) | Sn-Glycero-3-phosphocholine + H2O => Choline + Glycerol 3-phosphate + H+ | cytosol | 3.1.4.46 | WP_044350369.1 or WP_052515387.1 | -
G3PD1: Glycerol-3-phosphate dehydrogenase (NAD) | Glycerol 3-phosphate + Nicotinamide adenine dinucleotide <=> Dihydroxyacetone phosphate + H+ + Nicotinamide adenine dinucleotide - reduced | cytosol | 1.1.1.94 | WP_044347913.1 or WP_044350031.1 or WP_044350793.1 | -
GPDDA3: Glycerophosphodiester phosphodiesterase (Glycerophosphoserine) | Glycerophosphoserine + H2O => Glycerol 3-phosphate + H+ + L-Serine | cytosol | 3.1.4.46 | WP_044350369.1 | -
GPDDA4: Glycerophosphodiester phosphodiesterase (Glycerophosphoglycerol) | Glycerophosphoglycerol + H2O => Glycerol + Glycerol 3-phosphate + H+ | cytosol | 3.1.4.46 | WP_044350369.1 or WP_052515387.1 | -
GPDDA5: Glycerophosphodiester phosphodiesterase (Glycerophosphoinositol) | Sn-Glycero-3-phospho-1-inositol + H2O => Glycerol 3-phosphate + H+ + Myo-Inositol | cytosol | 3.1.4.44 | WP_044350369.1 | -
LPLIPAL2E120: Lysophospholipase L2 (2-acylglycerophosphoethanolamine, n-C12:0) | 2-Acyl-sn-glycero-3-phosphoethanolamine (n-C12:0) + H2O => Dodecanoate (n-C12:0) + Sn-Glycero-3-phosphoethanolamine + H+ | cytosol | - | - | -
GPDDA2: Glycerophosphodiester phosphodiesterase (Glycerophosphoethanolamine) | Sn-Glycero-3-phosphoethanolamine + H2O => Ethanolamine + Glycerol 3-phosphate + H+ | cytosol | 3.1.4.46 | WP_044350369.1 or WP_052515387.1 | -
LPLIPAL2E141: Lysophospholipase L2 (2-acylglycerophosphoethanolamine, n-C14:1) | 2-Acyl-sn-glycero-3-phosphoethanolamine (n-C14:1) + H2O => Sn-Glycero-3-phosphoethanolamine + H+ + Tetradecenoate (n-C14:1) | cytosol | - | - | -
LPLIPAL2E161: Lysophospholipase L2 (2-acylglycerophosphoethanolamine, n-C16:1) | 2-Acyl-sn-glycero-3-phosphoethanolamine (n-C16:1) + H2O => Sn-Glycero-3-phosphoethanolamine + H+ + Hexadecenoate (n-C16:1) | cytosol | - | - | -
PAPA161pp: Phosphatidate phosphatase (periplasmic, n-C16:1) | H2O + 1,2-dihexadec-9-enoyl-sn-glycerol 3-phosphate => 1,2-Diacyl-sn-glycerol (dihexadec-9-enoyl, n-C16:1) + Phosphate | periplasm | - | - | -
PGPP120pp: Phosphatidylglycerol phosphate phosphatase (periplasm, n-C14:0) | H2O + Phosphatidylglycerophosphate (didodecanoyl, n-C12:0) => Phosphatidylglycerol (didodecanoyl, n-C12:0) + Phosphate | periplasm | 3.1.3.27 | WP_082464344.1 | -
CLPNS120pp: Cardiolipin synthase (periplasmic, n-C12:0) | 2 Phosphatidylglycerol (didodecanoyl, n-C12:0) <=> Cardiolipin (tetradodecanoyl, n-C12:0) + Glycerol | periplasm | - | - | -
CLPNH120pp: Cardiolipin hydrolase (periplasm, n-C12:0) | Cardiolipin (tetradodecanoyl, n-C12:0) + H2O => H+ + 1,2-didodecanoyl-sn-glycerol 3-phosphate + Phosphatidylglycerol (didodecanoyl, n-C12:0) | periplasm | - | - | -
PAPA120pp: Phosphatidate phosphatase (periplasmic, n-C12:0) | H2O + 1,2-didodecanoyl-sn-glycerol 3-phosphate => 1,2-Diacyl-sn-glycerol (didodecanoyl, n-C12:0) + Phosphate | periplasm | - | - | -
CLPNS140pp: Cardiolipin synthase (periplasmic, n-C14:0) | 2 Phosphatidylglycerol (ditetradecanoyl, n-C14:0) <=> Cardiolipin (tetratetradecanoyl, n-C14:0) + Glycerol | periplasm | - | - | -
CLPNH140pp: Cardiolipin hydrolase (periplasm, n-C14:0) | Cardiolipin (tetratetradecanoyl, n-C14:0) + H2O => H+ + 1,2-ditetradecanoyl-sn-glycerol 3-phosphate + Phosphatidylglycerol (ditetradecanoyl, n-C14:0) | periplasm | - | - | -
PAPA140pp: Phosphatidate phosphatase (periplasmic, n-C14:0) | H2O + 1,2-ditetradecanoyl-sn-glycerol 3-phosphate => 1,2-Diacyl-sn-glycerol (ditetradecanoyl, n-C14:0) + Phosphate | periplasm | - | - | -
CLPNS141pp: Cardiolipin synthase (periplasmic, n-C14:1) | 2 Phosphatidylglycerol (ditetradec-7-enoyl, n-C14:1) <=> Cardiolipin (tetratetradec-7-enoyl, n-C14:1) + Glycerol | periplasm | - | - | -
CLPNH141pp: Cardiolipin hydrolase (periplasm, n-C14:1) | Cardiolipin (tetratetradec-7-enoyl, n-C14:1) + H2O => H+ + 1,2-ditetradec-7-enoyl-sn-glycerol 3-phosphate + Phosphatidylglycerol (ditetradec-7-enoyl, n-C14:1) | periplasm | - | - | -
PLIPA2A141pp: Phospholipase A2 (phosphatidate, n-C14:1) (periplasm) | H2O + 1,2-ditetradec-7-enoyl-sn-glycerol 3-phosphate => 1-tetradec-7-enoyl-sn-glycerol 3-phosphate + H+ + Tetradecenoate (n-C14:1) | periplasm | 3.1.1.4 | - | -
LPLIPAL1A141pp: Lysophospholipase L1 (2-acylglycerophosphotidate, n-C14:1) (periplasm) | 1-tetradec-7-enoyl-sn-glycerol 3-phosphate + H2O => Glycerol 3-phosphate + H+ + Tetradecenoate (n-C14:1) | periplasm | 3.1.1.5 | - | -
CLPNS160pp: Cardiolipin synthase (periplasmic, n-C16:0) | 2 Phosphatidylglycerol (dihexadecanoyl, n-C16:0) <=> Cardiolipin (tetrahexadecanoyl, n-C16:0) + Glycerol | periplasm | - | - | -
CLPNH160pp: Cardiolipin hydrolase (periplasm, n-C16:0) | Cardiolipin (tetrahexadecanoyl, n-C16:0) + H2O => H+ + 1,2-dihexadecanoyl-sn-glycerol 3-phosphate + Phosphatidylglycerol (dihexadecanoyl, n-C16:0) | periplasm | - | - | -
PAPA160pp: Phosphatidate phosphatase (periplasmic, n-C16:0) | H2O + 1,2-dihexadecanoyl-sn-glycerol 3-phosphate => 1,2-Diacyl-sn-glycerol (dihexadecanoyl, n-C16:0) + Phosphate | periplasm | 3.1.3.4 | - | -
CLPNS180pp: Cardiolipin synthase (periplasmic, n-C18:0) | 2 Phosphatidylglycerol (dioctadecanoyl, n-C18:0) <=> Cardiolipin (tetraoctadecanoyl, n-C18:0) + Glycerol | periplasm | - | - | -
CLPNH180pp: Cardiolipin hydrolase (periplasm, n-C18:0) | Cardiolipin (tetraoctadecanoyl, n-C18:0) + H2O => H+ + 1,2-dioctadecanoyl-sn-glycerol 3-phosphate + Phosphatidylglycerol (dioctadecanoyl, n-C18:0) | periplasm | - | - | -
PAPA180pp: Phosphatidate phosphatase (periplasmic, n-C18:0) | H2O + 1,2-dioctadecanoyl-sn-glycerol 3-phosphate => 1,2-Diacyl-sn-glycerol (dioctadecanoyl, n-C18:0) + Phosphate | periplasm | - | - | -
CLPNS181pp: Cardiolipin synthase (periplasmic, n-C18:1) | 2 Phosphatidylglycerol (dioctadec-11-enoyl, n-C18:1) <=> Cardiolipin (tetraoctadec-11-enoyl, n-C18:1) + Glycerol | periplasm | - | - | -
CLPNH181pp: Cardiolipin hydrolase (periplasm, n-C18:1) | Cardiolipin (tetraoctadec-11-enoyl, n-C18:1) + H2O => H+ + 1,2-dioctadec-11-enoyl-sn-glycerol 3-phosphate + Phosphatidylglycerol (dioctadec-11-enoyl, n-C18:1) | periplasm | - | - | -
PAPA181pp: Phosphatidate phosphatase (periplasmic, n-C18:1) | H2O + 1,2-dioctadec-11-enoyl-sn-glycerol 3-phosphate => 1,2-Diacyl-sn-glycerol (dioctadec-11-enoyl, n-C18:1) + Phosphate | periplasm | - | - | -
PLIPA2A181pp: Phospholipase A2 (phosphatidate, n-C18:1) (periplasm) | H2O + 1,2-dioctadec-11-enoyl-sn-glycerol 3-phosphate => 1-octadec-11-enoyl-sn-glycerol 3-phosphate + H+ + Octadecenoate (n-C18:1) | periplasm | - | - | -
LPLIPAL1A181pp: Lysophospholipase L1 (2-acylglycerophosphotidate, n-C18:1) (periplasm) | 1-octadec-11-enoyl-sn-glycerol 3-phosphate + H2O => Glycerol 3-phosphate + H+ + Octadecenoate (n-C18:1) | periplasm | - | - | -
PGPP140pp: Phosphatidylglycerol phosphate phosphatase (periplasm, n-C14:0) | H2O + Phosphatidylglycerophosphate (ditetradecanoyl, n-C14:0) => Phosphatidylglycerol (ditetradecanoyl, n-C14:0) + Phosphate | periplasm | - | WP_082464344.1 | -
PGPP141pp: Phosphatidylglycerol phosphate phosphatase (periplasm, n-C14:1) | H2O + Phosphatidylglycerophosphate (ditetradec-7-enoyl, n-C14:1) => Phosphatidylglycerol (ditetradec-7-enoyl, n-C14:1) + Phosphate | periplasm | - | WP_082464344.1 | -
PGPP160pp: Phosphatidylglycerol phosphate phosphatase (periplasm, n-C16:0) | H2O + Phosphatidylglycerophosphate (dihexadecanoyl, n-C16:0) => Phosphatidylglycerol (dihexadecanoyl, n-C16:0) + Phosphate | periplasm | 3.1.3.27 | WP_082464344.1 | -
PGPP161pp: Phosphatidylglycerol phosphate phosphatase (periplasm, n-C16:1) | H2O + Phosphatidylglycerophosphate (dihexadec-9-enoyl, n-C16:1) => Phosphatidylglycerol (dihexadec-9-enoyl, n-C16:1) + Phosphate | periplasm | 3.1.3.27 | WP_082464344.1 | -
PLIPA2G161pp: Phospholipase A2 (phosphatidylglycerol, n-C16:1) (periplasm) | H2O + Phosphatidylglycerol (dihexadec-9-enoyl, n-C16:1) => 1-Acyl-sn-glycero-3-phosphoglycerol (n-C16:1) + H+ + Hexadecenoate (n-C16:1) | periplasm | - | - | -
LPLIPAL1G161pp: Lysophospholipase L1 (2-acylglycerophosphoglycerol, n-C16:1) (periplasm) | 1-Acyl-sn-glycero-3-phosphoglycerol (n-C16:1) + H2O => Glycerophosphoglycerol + H+ + Hexadecenoate (n-C16:1) | periplasm | - | - | -
PGPP180pp: Phosphatidylglycerol phosphate phosphatase (periplasm, n-C18:0) | H2O + Phosphatidylglycerophosphate (dioctadecanoyl, n-C18:0) => Phosphatidylglycerol (dioctadecanoyl, n-C18:0) + Phosphate | periplasm | 3.1.3.27 | WP_082464344.1 | -
PGPP181pp: Phosphatidylglycerol phosphate phosphatase (periplasm, n-C18:1) | H2O + Phosphatidylglycerophosphate (dioctadec-11-enoyl, n-C18:1) => Phosphatidylglycerol (dioctadec-11-enoyl, n-C18:1) + Phosphate | periplasm | 3.1.3.27 | WP_082464344.1 | -
PLIPA1E120pp: Phospholipase A1 (phosphatidylethanolamine, n-C12:0) (periplasm) | H2O + Phosphatidylethanolamine (didodecanoyl, n-C12:0) => 2-Acyl-sn-glycero-3-phosphoethanolamine (n-C12:0) + Dodecanoate (n-C12:0) + H+ | periplasm | - | - | -
PLIPA1E141pp: Phospholipase A1 (phosphatidylethanolamine, n-C14:1) (periplasm) | H2O + Phosphatidylethanolamine (ditetradec-7-enoyl, n-C14:1) => 2-Acyl-sn-glycero-3-phosphoethanolamine (n-C14:1) + H+ + Tetradecenoate (n-C14:1) | periplasm | - | - | -
PLIPA1E161pp: Phospholipase A1 (phosphatidylethanolamine, n-C16:1) (periplasm) | H2O + Phosphatidylethanolamine (dihexadec-9enoyl, n-C16:1) => 2-Acyl-sn-glycero-3-phosphoethanolamine (n-C16:1) + H+ + Hexadecenoate (n-C16:1) | periplasm | - | - | -
PLIPA2E140pp: Phospholipase A2 (phosphatidylethanolamine, n-C14:0) (periplasm) | H2O + Phosphatidylethanolamine (ditetradecanoyl, n-C14:0) => 1-Acyl-sn-glycero-3-phosphoethanolamine (n-C14:0) + H+ + Tetradecanoate (n-C14:0) | periplasm | - | - | -
LPLIPAL1E140pp: Lysophospholipase L1 (2-acylglycerophosphoethanolamine, n-C14:0) (periplasm) | 1-Acyl-sn-glycero-3-phosphoethanolamine (n-C14:0) + H2O => Sn-Glycero-3-phosphoethanolamine + H+ + Tetradecanoate (n-C14:0) | periplasm | - | - | -
PLIPA2E160pp: Phospholipase A2 (phosphatidylethanolamine, n-C16:0) (periplasm) | H2O + Phosphatidylethanolamine (dihexadecanoyl, n-C16:0) => 1-Acyl-sn-glycero-3-phosphoethanolamine (n-C16:0) + H+ + Hexadecanoate (n-C16:0) | periplasm | - | - | -
LPLIPAL1E160pp: Lysophospholipase L1 (2-acylglycerophosphoethanolamine, n-C16:0) (periplasm) | 1-Acyl-sn-glycero-3-phosphoethanolamine (n-C16:0) + H2O => Sn-Glycero-3-phosphoethanolamine + H+ + Hexadecanoate (n-C16:0) | periplasm | - | - | -
PLIPA2E180pp: Phospholipase A2 (phosphatidylethanolamine, n-C18:0) (periplasm) | H2O + Phosphatidylethanolamine (dioctadecanoyl, n-C18:0) => 1-Acyl-sn-glycero-3-phosphoethanolamine (n-C18:0) + H+ + Octadecanoate (n-C18:0) | periplasm | - | - | -
LPLIPAL1E180pp: Lysophospholipase L1 (2-acylglycerophosphoethanolamine, n-C18:0) (periplasm) | 1-Acyl-sn-glycero-3-phosphoethanolamine (n-C18:0) + H2O => Sn-Glycero-3-phosphoethanolamine + H+ + Octadecanoate (n-C18:0) | periplasm | - | - | -

Genes: WP_044351949.1, WP_082464072.1, WP_044347112.1, WP_044351857.1, WP_044352754.1, WP_082464393.1, WP_044351206.1, WP_044352085.1, WP_044347913.1, WP_044350031.1, WP_044350793.1, WP_044350369.1, WP_052515387.1, WP_082464344.1, WP_044351593.1, WP_052514864.1, WP_044350486.1, WP_082464507.1, WP_082464508.1